Molybdopterin biosynthesis in Helicoverpa armigera

Class: Cofactor biosynthesis. Proteins placed by automatic annotation (unreviewed entries).

Member: molybdopterin synthase (EC 2.8.1.12). Genes: HaOG211978 (B5X24_HaOG211978, A0A2W1BK53)
  2 [molybdopterin-synthase sulfur-carrier protein]-C-terminal-Gly-aminoethanethioate + cyclic pyranopterin phosphate + H2O = molybdopterin + 2 [molybdopterin-synthase sulfur-carrier protein]-C-terminal Gly-Gly + 2 H(+) [RHEA:26333]
Member: GTP 3',8-cyclase (EC 4.1.99.22). Genes: HaOG213528 (B5X24_HaOG213528, A0A2W1BI84)
  GTP + AH2 + S-adenosyl-L-methionine = (8S)-3',8-cyclo-7,8-dihydroguanosine 5'-triphosphate + 5'-deoxyadenosine + L-methionine + A + H(+) [RHEA:49576]
Other members. Genes: HaOG211979 (B5X24_HaOG211979, A0A2W1BE89)
